Organism: Bondarzewia mesenterica. Proteins placed by automatic annotation (unreviewed entries).

Other members. Genes: EW146_g5959 (A0A4S4LVM5), EW146_g1078 (A0A4S4M4Z8)

Pathway: sphingolipid metabolism (lipid metabolism) in Bondarzewia mesenterica.
